Pyridoxal 5'-phosphate salvage in Malaciobacter halophilus

Class: Cofactor metabolism. Proteins placed by automatic annotation (unreviewed entries).

Other members. Genes: pdxH (CP960_00325, A0A2N1J6S9)
